Pathway: Virion - Lassa virus and SFTS virus - Delphinapterus leucas (beluga whale)
KEGG pathway dle03273
Organism: Delphinapterus leucas (beluga whale) (Eukaryotes > Animals > Mammals > Artiodactyla)
Derived from the reference map by orthology, which does not show that the pathway is active here.
Class: Genetic Information Processing > Information processing in viruses

Genes:
DAG1 (111174393): dystroglycan [K06265]
TFRC (111172045): transferrin receptor protein 1 isoform X1 [K06503]
LAMP2 (111168230): lysosome-associated membrane glycoprotein 2 isoform X1 [K06528]
LAMP1 (111176362): lysosome-associated membrane glycoprotein 1 [K06528]
CD209 (111166178): CD209 antigen [K06563]
NRP2 (111171758): neuropilin-2 isoform X1 [K06819]
MYH11 (111163556): myosin-11 isoform X1 [K10352]
MYH14 (111181056): myosin-14 isoform X1 [K10352]
MYH10 (111186001): myosin-10 isoform X5 [K10352]
MYH9 (111187829): myosin-9 [K10352]
PCDH20 (111167861): protocadherin delta 1 [K16498]
PCDH7 (111170788): protocadherin delta 1 [K16498]
PCDH9 (111174116): protocadherin delta 1 [K16498]
PCDH11X (111178253): protocadherin delta 1 [K16498]
PCDH1 (111183026): protocadherin delta 1 [K16498]
